AGORA2 Escherichia albertii EC06 170: Citric acid cycle
Organism: Escherichia albertii EC06 170
24 reactions and 33 genes.

- Citrate <-> cis-Aconitate + H2O in the cytosol. aconitase (half-reaction A, Citrate hydro-lyase) (EC 4.2.1.3), encoded by Escherichia_albertii_EC06_170__.RAST.CDS.126 or (Escherichia_albertii_EC06_170__.RAST.CDS.1353 and Escherichia_albertii_EC06_170__.RAST.CDS.1353).
- cis-Aconitate + H2O <-> Isocitrate in the cytosol. aconitase (half-reaction B, Isocitrate hydro-lyase) (EC 4.2.1.3), encoded by Escherichia_albertii_EC06_170__.RAST.CDS.126 or (Escherichia_albertii_EC06_170__.RAST.CDS.1353 and Escherichia_albertii_EC06_170__.RAST.CDS.1353).
- Isocitrate + NAD+ -> 2-Oxoglutarate + CO2 + NADH in the cytosol. isocitrate dehydrogenase NAD irreversible, no gene assigned.
- Isocitrate + NADP+ <-> 2-Oxoglutarate + CO2 + NADPH in the cytosol. isocitrate dehydrogenase (NADP) (EC 1.1.1.42), no gene assigned.
- 2-Oxoglutarate + H+ + Thiamine diphosphate -> 3-Carboxy-1-hydroxypropyl-ThPP + CO2 in the cytosol. 2-oxoglutarate dehydrogenase (EC 1.2.4.2), encoded by Escherichia_albertii_EC06_170__.RAST.CDS.4170 or Escherichia_albertii_EC06_170__.RAST.CDS.721.
- 3-Carboxy-1-hydroxypropyl-ThPP + lipoamide <-> S-Succinyldihydrolipoamide + Thiamine diphosphate in the cytosol. 3-Carboxy-1-hydroxypropyl-ThPP:lipoamide (EC 1.2.4.2), encoded by Escherichia_albertii_EC06_170__.RAST.CDS.721 or Escherichia_albertii_EC06_170__.RAST.CDS.4170.
- Isocitrate -> glyoxylate + Succinate in the cytosol. Isocitrate lyase (EC 4.1.3.1), encoded by Escherichia_albertii_EC06_170__.RAST.CDS.4059.
- FAD + Succinate <-> FADH2 + Fumarate in the cytosol. succinate dehydrogenase (EC 1.3.5.2), encoded by Escherichia_albertii_EC06_170__.RAST.CDS.717 or Escherichia_albertii_EC06_170__.RAST.CDS.718 or (unknown gene and (Escherichia_albertii_EC06_170__.RAST.CDS.720 or Escherichia_albertii_EC06_170__.RAST.CDS.4307) and (Escherichia_albertii_EC06_170__.RAST.CDS.719 or Escherichia_albertii_EC06_170__.RAST.CDS.4308 or Escherichia_albertii_EC06_170__.RAST.CDS.4355)) or Escherichia_albertii_EC06_170__.RAST.CDS.4305 or Escherichia_albertii_EC06_170__.RAST.CDS.2269 or Escherichia_albertii_EC06_170__.RAST.CDS.4306.
- Fumarate + Menaquinol 8 -> Menaquinone 8 + Succinate in the cytosol. fumarate reductase (EC 1.3.99.1), encoded by (Escherichia_albertii_EC06_170__.RAST.CDS.719 or Escherichia_albertii_EC06_170__.RAST.CDS.4308 or Escherichia_albertii_EC06_170__.RAST.CDS.4355) or (unknown gene and Escherichia_albertii_EC06_170__.RAST.CDS.2269 and Escherichia_albertii_EC06_170__.RAST.CDS.4306 and Escherichia_albertii_EC06_170__.RAST.CDS.718 and Escherichia_albertii_EC06_170__.RAST.CDS.717 and Escherichia_albertii_EC06_170__.RAST.CDS.4305) or ((Escherichia_albertii_EC06_170__.RAST.CDS.4307 or Escherichia_albertii_EC06_170__.RAST.CDS.720) and (Escherichia_albertii_EC06_170__.RAST.CDS.4355 or Escherichia_albertii_EC06_170__.RAST.CDS.4308 or Escherichia_albertii_EC06_170__.RAST.CDS.719)).
- L-malate + Menaquinone 8 -> Menaquinol 8 + Oxaloacetate in the cytosol. Malate dehydrogenase (menaquinone 8 as acceptor) (EC 1.1.5.4), encoded by Escherichia_albertii_EC06_170__.RAST.CDS.2295.
- L-malate + NAD+ <-> H+ + NADH + Oxaloacetate in the cytosol. Malate Dehydrogenase (EC 1.1.1.299, 1.1.1.37), encoded by Escherichia_albertii_EC06_170__.RAST.CDS.3074 or Escherichia_albertii_EC06_170__.RAST.CDS.3284.
- Citrate + CoA + H+ <-> Acetyl-CoA + H2O + Oxaloacetate in the cytosol. Oxaloacetate synthase, reversible (EC 2.3.3.1, 2.3.3.3, 4.1.3.7), encoded by Escherichia_albertii_EC06_170__.RAST.CDS.715.
- ATP + Oxaloacetate -> ADP + CO2 + Phosphoenolpyruvate in the cytosol. phosphoenolpyruvate carboxykinase (EC 4.1.1.49), encoded by Escherichia_albertii_EC06_170__.RAST.CDS.3424.
- Ubiquinone-8 + Succinate -> Fumarate + Ubiquinol-8 in the cytosol. succinate dehydrogenase (irreversible) (EC 1.3.5.2), encoded by (Escherichia_albertii_EC06_170__.RAST.CDS.719 or Escherichia_albertii_EC06_170__.RAST.CDS.4308 or Escherichia_albertii_EC06_170__.RAST.CDS.4355) or (Escherichia_albertii_EC06_170__.RAST.CDS.718 and Escherichia_albertii_EC06_170__.RAST.CDS.4306 and Escherichia_albertii_EC06_170__.RAST.CDS.2269 and unknown gene and Escherichia_albertii_EC06_170__.RAST.CDS.4305 and Escherichia_albertii_EC06_170__.RAST.CDS.717) or ((Escherichia_albertii_EC06_170__.RAST.CDS.4308 or Escherichia_albertii_EC06_170__.RAST.CDS.719 or Escherichia_albertii_EC06_170__.RAST.CDS.4355) and (Escherichia_albertii_EC06_170__.RAST.CDS.720 or Escherichia_albertii_EC06_170__.RAST.CDS.4307)).
- 2-Demethylmenaquinol 8 + Fumarate -> 2-Demethylmenaquinone 8 + Succinate in the cytosol. fumarate reductase (EC 1.3.99.1), encoded by (Escherichia_albertii_EC06_170__.RAST.CDS.719 or Escherichia_albertii_EC06_170__.RAST.CDS.4308 or Escherichia_albertii_EC06_170__.RAST.CDS.4355) or (Escherichia_albertii_EC06_170__.RAST.CDS.4305 and Escherichia_albertii_EC06_170__.RAST.CDS.717 and Escherichia_albertii_EC06_170__.RAST.CDS.4306 and Escherichia_albertii_EC06_170__.RAST.CDS.718 and Escherichia_albertii_EC06_170__.RAST.CDS.2269 and unknown gene) or ((Escherichia_albertii_EC06_170__.RAST.CDS.4307 or Escherichia_albertii_EC06_170__.RAST.CDS.720) and (Escherichia_albertii_EC06_170__.RAST.CDS.4355 or Escherichia_albertii_EC06_170__.RAST.CDS.719 or Escherichia_albertii_EC06_170__.RAST.CDS.4308)).
- ATP + CoA + Succinate <-> ADP + phosphate + Succinyl-CoA in the cytosol. succinyl-CoA synthetase (ADP-forming) (EC 6.2.1.5), encoded by (Escherichia_albertii_EC06_170__.RAST.CDS.724 or Escherichia_albertii_EC06_170__.RAST.CDS.4174) and (Escherichia_albertii_EC06_170__.RAST.CDS.723 or Escherichia_albertii_EC06_170__.RAST.CDS.4173).
- dihydrolipoamide + Succinyl-CoA -> S-Succinyldihydrolipoamide + CoA in the cytosol. succinyl-CoA:enzyme N6-(dihydrolipoyl)lysine S-succinyltransferase, irreversible, encoded by Escherichia_albertii_EC06_170__.RAST.CDS.722 or Escherichia_albertii_EC06_170__.RAST.CDS.4171.
- Fumarate + Ubiquinol-8 -> Ubiquinone-8 + Succinate in the cytosol. fumarate reductase (EC 1.3.99.1), no gene assigned.
- Fumarate + H2O <-> L-malate in the cytosol. Fumarase (EC 4.2.1.2), encoded by Escherichia_albertii_EC06_170__.RAST.CDS.1585 or Escherichia_albertii_EC06_170__.RAST.CDS.4232 or Escherichia_albertii_EC06_170__.RAST.CDS.1584.
- FAD + L-malate -> FADH2 + Oxaloacetate in the cytosol. (S)-Malate:FAD oxidoreductase, irreversible, encoded by Escherichia_albertii_EC06_170__.RAST.CDS.2295.
- L-malate + Ubiquinone-8 -> Oxaloacetate + Ubiquinol-8 in the cytosol. Malate dehydrogenase (ubiquinone 8 as acceptor) (EC 1.1.5.4), encoded by Escherichia_albertii_EC06_170__.RAST.CDS.2295.
- L-malate + NAD+ -> CO2 + NADH + Pyruvate in the cytosol. malic enzyme (NAD) (EC 1.1.1.38), encoded by Escherichia_albertii_EC06_170__.RAST.CDS.1506.
- Citrate -> Acetate + Oxaloacetate in the cytosol. Citrate Lyase (EC 4.1.3.6), encoded by Escherichia_albertii_EC06_170__.RAST.CDS.594 or Escherichia_albertii_EC06_170__.RAST.CDS.593 or Escherichia_albertii_EC06_170__.RAST.CDS.595.
- FADH2 + Ubiquinone-8 <-> FAD + Ubiquinol-8 in the cytosol. succinate dehyrdogenase (EC 1.3.99.1), encoded by ((Escherichia_albertii_EC06_170__.RAST.CDS.4308 or Escherichia_albertii_EC06_170__.RAST.CDS.719 or Escherichia_albertii_EC06_170__.RAST.CDS.4355) and (Escherichia_albertii_EC06_170__.RAST.CDS.720 or Escherichia_albertii_EC06_170__.RAST.CDS.4307)) or Escherichia_albertii_EC06_170__.RAST.CDS.717 or Escherichia_albertii_EC06_170__.RAST.CDS.718.

Genes: Escherichia_albertii_EC06_170__.RAST.CDS.721, Escherichia_albertii_EC06_170__.RAST.CDS.4170, Escherichia_albertii_EC06_170__.RAST.CDS.126, Escherichia_albertii_EC06_170__.RAST.CDS.1353, Escherichia_albertii_EC06_170__.RAST.CDS.594, Escherichia_albertii_EC06_170__.RAST.CDS.593, Escherichia_albertii_EC06_170__.RAST.CDS.595, Escherichia_albertii_EC06_170__.RAST.CDS.719, Escherichia_albertii_EC06_170__.RAST.CDS.4308, Escherichia_albertii_EC06_170__.RAST.CDS.4355, Escherichia_albertii_EC06_170__.RAST.CDS.2269, Escherichia_albertii_EC06_170__.RAST.CDS.4306, Escherichia_albertii_EC06_170__.RAST.CDS.718, Escherichia_albertii_EC06_170__.RAST.CDS.717, Escherichia_albertii_EC06_170__.RAST.CDS.4305, Escherichia_albertii_EC06_170__.RAST.CDS.4307, Escherichia_albertii_EC06_170__.RAST.CDS.720, Escherichia_albertii_EC06_170__.RAST.CDS.1585, Escherichia_albertii_EC06_170__.RAST.CDS.4232, Escherichia_albertii_EC06_170__.RAST.CDS.1584, Escherichia_albertii_EC06_170__.RAST.CDS.4059, Escherichia_albertii_EC06_170__.RAST.CDS.2295, Escherichia_albertii_EC06_170__.RAST.CDS.3074, Escherichia_albertii_EC06_170__.RAST.CDS.3284, Escherichia_albertii_EC06_170__.RAST.CDS.1506, Escherichia_albertii_EC06_170__.RAST.CDS.715, Escherichia_albertii_EC06_170__.RAST.CDS.3424, Escherichia_albertii_EC06_170__.RAST.CDS.724, Escherichia_albertii_EC06_170__.RAST.CDS.4174, Escherichia_albertii_EC06_170__.RAST.CDS.723, Escherichia_albertii_EC06_170__.RAST.CDS.4173, Escherichia_albertii_EC06_170__.RAST.CDS.722, Escherichia_albertii_EC06_170__.RAST.CDS.4171